# RNA biosynthesis > DNA-dependent RNA polymerase (Pol) complexes > Pol I-V shared regulatory components > subunit 7

Organism: Carica papaya
Source: MapMan bin assignment (PLAZA 5.0)

Genes assigned to this bin (2):
- Cpa.g.sc2.369
- Cpa.g.sc81.63

Identifier: 15.1.6.5
Parent bin: RNA biosynthesis > DNA-dependent RNA polymerase (Pol) complexes > Pol I-V shared regulatory components
